L-threonine biosynthesis in Fontibacillus phaseoli

Class: Amino-acid biosynthesis. Proteins placed by automatic annotation (unreviewed entries).

Sub-pathway: L-threonine from L-aspartate
Step 1 of 5: aspartate kinase (EC 2.7.2.4). Genes: DFP94_1245 (A0A369AUC2), DFP94_101731 (A0A369BRR5)
  L-aspartate + ATP = 4-phospho-L-aspartate + ADP [RHEA:23776]
Step 2 of 5: aspartate-semialdehyde dehydrogenase (EC 1.2.1.11). Genes: asd (DFP94_1244, A0A369AZ02)
  L-aspartate 4-semialdehyde + phosphate + NADP(+) = 4-phospho-L-aspartate + NADPH + H(+) [RHEA:24284]
Step 3 of 5: homoserine dehydrogenase (EC 1.1.1.3). Genes: DFP94_104339 (A0A369BE91)
  L-homoserine + NADP(+) = L-aspartate 4-semialdehyde + NADPH + H(+) [RHEA:15761]
Step 4 of 5: homoserine kinase (EC 2.7.1.39). Genes: thrB (DFP94_104340, A0A369BEN4)
  L-homoserine + ATP = O-phospho-L-homoserine + ADP + H(+) [RHEA:13985]
